One subsystem of Exophiala_mesophila_CCFEE_6314_GCA_004011775.1-O--117.44078788644684 (zoey-rw/soil_microbe_GEMs), a genome-scale metabolic model of Exophiala mesophila: 3 reactions and 1 gene.
The model file names no subsystems; reactions are grouped by the subsystem or pathway that their identifiers have in BiGG, VMH, KEGG or MetaCyc, so a group may be only a fragment of its pathway.

1. N-Ribosylnicotinamide:orthophosphate ribosyltransferase (2.4.2.1)
   phosphate + N-ribosylnicotinamide ⇌ H+ + nicotinamide + alpha-D-ribose 1-phosphate(2-)  (cytosol)

2. Nicotinate D-ribonucleoside:orthophosphate ribosyltransferase (2.4.2.1)
   H+ + nicotinate + alpha-D-ribose 1-phosphate(2-) ⇌ D-ribosylnicotinate + phosphate  (cytosol)

3. nicotinate D-ribonucleoside ribohydrolase (3.2.2.3)
   H2O + D-ribosylnicotinate ⇌ H+ + nicotinate + D-ribose  (cytosol)
   Genes: RVX70617.1

Subsystem: Nicotinate and nicotinamide metabolism